L-histidine degradation into L-glutamate in Pseudideonella sakaiensis

Class: Amino-acid degradation. Proteins placed by automatic annotation (unreviewed entries).

Sub-pathway: N-formimidoyl-L-glutamate from L-histidine
Step 1 of 3: histidine ammonia-lyase (EC 4.3.1.3). Genes: hutH (ISF6_0522, A0A0K8NX42)
  L-histidine = trans-urocanate + NH4(+) [RHEA:21232]
Step 2 of 3: urocanate hydratase (EC 4.2.1.49). Genes: hutU (ISF6_0521, A0A0K8NX66)
  4-imidazolone-5-propanoate = trans-urocanate + H2O [RHEA:13101]
Step 3 of 3: imidazolonepropionase (EC 3.5.2.7). Genes: hutI (ISF6_0516, A0A0K8NX59)
  4-imidazolone-5-propanoate + H2O = N-formimidoyl-L-glutamate [RHEA:23660]
